Isopentenyl diphosphate biosynthesis via DXP pathway in Notoacmeibacter ruber

Class: Isoprenoid biosynthesis. Proteins placed by automatic annotation (unreviewed entries).

Sub-pathway: isopentenyl diphosphate from 1-deoxy-D-xylulose 5-phosphate
Step 1 of 6: 1-deoxy-D-xylulose-5-phosphate reductoisomerase (EC 1.1.1.267). Genes: dxr (D8780_12835, A0A3L7JET5)
  2-C-methyl-D-erythritol 4-phosphate + NADP(+) = 1-deoxy-D-xylulose 5-phosphate + NADPH + H(+) [RHEA:13717]
Step 3 of 6: 4-(cytidine 5'-diphospho)-2-C-methyl-D-erythritol kinase (EC 2.7.1.148). Genes: ispE (D8780_03575, A0A3L7JAA0)
  4-CDP-2-C-methyl-D-erythritol + ATP = 4-CDP-2-C-methyl-D-erythritol 2-phosphate + ADP + H(+) [RHEA:18437]
Step 4 of 6: 2-C-methyl-D-erythritol 2,4-cyclodiphosphate synthase (EC 4.6.1.12); 2-C-methyl-D-erythritol 4-phosphate cytidylyltransferase (EC 2.7.7.60). Genes: ispDF (D8780_06325, A0A3L7JB68)
  4-CDP-2-C-methyl-D-erythritol 2-phosphate = 2-C-methyl-D-erythritol 2,4-cyclic diphosphate + CMP [RHEA:23864]
  2-C-methyl-D-erythritol 4-phosphate + CTP + H(+) = 4-CDP-2-C-methyl-D-erythritol + diphosphate [RHEA:13429]
Step 5 of 6: (E)-4-hydroxy-3-methylbut-2-enyl-diphosphate synthase (flavodoxin) (EC 1.17.7.3). Genes: ispG (D8780_11535, A0A3L7JGK6)
  (2E)-4-hydroxy-3-methylbut-2-enyl diphosphate + oxidized [flavodoxin] + H2O + 2 H(+) = 2-C-methyl-D-erythritol 2,4-cyclic diphosphate + reduced [flavodoxin] [RHEA:43604]
Step 6 of 6: 4-hydroxy-3-methylbut-2-enyl diphosphate reductase (EC 1.17.7.4). Genes: ispH (D8780_03790, A0A3L7JAI0)
  dimethylallyl diphosphate + 2 oxidized [2Fe-2S]-[ferredoxin] + H2O = (2E)-4-hydroxy-3-methylbut-2-enyl diphosphate + 2 reduced [2Fe-2S]-[ferredoxin] + 2 H(+) [RHEA:24825]
  isopentenyl diphosphate + 2 oxidized [2Fe-2S]-[ferredoxin] + H2O = (2E)-4-hydroxy-3-methylbut-2-enyl diphosphate + 2 reduced [2Fe-2S]-[ferredoxin] + 2 H(+) [RHEA:24488]
